A KEGG organism pathway
Organism: Chlamydia crocodili (Prokaryotes > Bacteria > Chlamydiota > Chlamydia)
Projected from a reference pathway through KEGG orthologs, so not all of it need apply to this organism.
Only part of this genome's gene assignments is listed here.

## Genes
H9Q19_00205: diphosphate--fructose-6-phosphate 1-phosphotransferase [K00850; EC 2.7.1.11]
pnp (H9Q19_01080): polyribonucleotide nucleotidyltransferase [K00962; EC 2.7.7.8]
pcnB (H9Q19_01230): polynucleotide adenylyltransferase PcnB [K00970; EC 2.7.7.19]
eno (H9Q19_02135): phosphopyruvate hydratase [K01689; EC 4.2.1.11]
rho (H9Q19_03090): transcription termination factor Rho [K03628]
dnaK (H9Q19_03675): molecular chaperone DnaK [K04043]
groL (H9Q19_00415): chaperonin GroEL [K04077; EC 5.6.1.7]
H9Q19_02230: molecular chaperone GroEL [K04077; EC 5.6.1.7]
H9Q19_03670: VacB\/RNase II family 3'-5' exoribonuclease [K12573; EC 3.1.13.1]

Name of this pathway: RNA degradation - Chlamydia crocodili
KEGG pathway ccrd03018
Class: Genetic Information Processing > Folding, sorting and degradation
